Organism: Shouchella lonarensis. Proteins placed by automatic annotation (unreviewed entries).

Sub-pathway: 5-aminolevulinate from L-glutamyl-tRNA(Glu)
Step 1 of 2: glutamyl-tRNA reductase (EC 1.2.1.70). Genes: hemA (SAMN05421737_106148, A0A1G6K250)
  (S)-4-amino-5-oxopentanoate + tRNA(Glu) + NADP(+) = L-glutamyl-tRNA(Glu) + NADPH + H(+) [RHEA:12344]
Step 2 of 2: glutamate-1-semialdehyde 2,1-aminomutase (EC 5.4.3.8). Genes: hemL (SAMN05421737_101346, A0A1G6GQB0), hemL (SAMN05421737_106144, A0A1G6JZV2)
  (S)-4-amino-5-oxopentanoate = 5-aminolevulinate [RHEA:14265]

Sub-pathway: coproporphyrinogen-III from 5-aminolevulinate
Step 1 of 4: porphobilinogen synthase (EC 4.2.1.24). Genes: SAMN05421737_106145 (A0A1G6JZW3)
  2 5-aminolevulinate = porphobilinogen + 2 H2O + H(+) [RHEA:24064]
Step 3 of 4: uroporphyrinogen-III synthase (EC 4.2.1.75). Genes: SAMN05421737_106146 (A0A1G6JZQ9)
  hydroxymethylbilane = uroporphyrinogen III + H2O [RHEA:18965]
Step 4 of 4: uroporphyrinogen decarboxylase (EC 4.1.1.37). Genes: hemE (SAMN05421737_10677, A0A1G6JS83)
  uroporphyrinogen III + 4 H(+) = coproporphyrinogen III + 4 CO2 [RHEA:19865]

Pathway: protoporphyrin-IX biosynthesis (porphyrin-containing compound metabolism) in Shouchella lonarensis.
